Pathway: Vancomycin resistance - Micromonospora terminaliae
KEGG pathway mtem01502
Organism: Micromonospora terminaliae (Prokaryotes > Bacteria > Actinomycetota > Micromonospora)
The steps and any description are KEGG's general ones. This genome's genes are matched to them by orthology.
Class: Human Diseases > Drug resistance: antimicrobial

[Genes]
- GCE86_12920: D-alanyl-D-alanine dipeptidase [K08641; EC 3.4.13.22]
- GCE86_30420: dipeptidase [K08641; EC 3.4.13.22]
- GCE86_00845: D-alanine--D-alanine ligase [K01921; EC 6.3.2.4]
- GCE86_25540: D-alanine--D-alanine ligase [K01921; EC 6.3.2.4]
- GCE86_30415: D-alanine--D-alanine ligase [K01921; EC 6.3.2.4]
- GCE86_31535: D-alanine--D-alanine ligase [K01921; EC 6.3.2.4]
- GCE86_21800: alanine racemase [K01775; EC 5.1.1.1]
- murF (GCE86_16710): UDP-N-acetylmuramoyl-tripeptide--D-alanyl-D-alanine ligase [K01929; EC 6.3.2.10]
- GCE86_05805: phospho-N-acetylmuramoyl-pentapeptide-transferase [K01000; EC 2.7.8.13]
- GCE86_16705: phospho-N-acetylmuramoyl-pentapeptide-transferase [K01000; EC 2.7.8.13]
- murG (GCE86_16695): undecaprenyldiphospho-muramoylpentapeptide beta-N-acetylglucosaminyltransferase [K02563; EC 2.4.1.227]
- GCE86_06370: endonuclease [K18353]
- GCE86_26925: hypothetical protein [K18353]
